Organism: Triticum dicoccoides
Source: MapMan bin assignment (PLAZA 5.0)

ATP-dependent helicase (3):
TRIDC5BG079500 LOC119291462 TRIDC4AG004380

LOS4 helicase-regulatory factor (4):
LOC119361658, TRIDC1BG008260, TRIDC6AG032560, TRIDC6BG038870

Regulatory factor (4):
- LOC119353161 (nuclear pore complex protein NUP214-like)
- LOC119353230 (nuclear pore complex protein NUP214-like)
- LOC119360535 (uncharacterized LOC119360535)
- LOC119362354 (nuclear pore complex protein NUP214-like)

MapMan bin: RNA processing > messenger ribonucleoparticle (mRNP) export > mRNP remodeling
Identifier: 16.10.3
Parent bin: RNA processing > messenger ribonucleoparticle (mRNP) export
Child terms with annotated genes: RNA processing > messenger ribonucleoparticle (mRNP) export > mRNP remodeling > ATP-dependent helicase (DBP5/LOS4) (3); RNA processing > messenger ribonucleoparticle (mRNP) export > mRNP remodeling > LOS4 helicase-regulatory factor (GLE1) (4); RNA processing > messenger ribonucleoparticle (mRNP) export > mRNP remodeling > regulatory factor (LNO1) (4)
